Thiamine metabolism - Debaryomyces hansenii
KEGG pathway dha00730
Organism: Debaryomyces hansenii (Eukaryotes > Fungi > Ascomycetes > Pichiomycetes)
Projected from a reference pathway through KEGG orthologs, so not all of it need apply to this organism.
Class: Metabolism > Metabolism of cofactors and vitamins

## Thiamine biosynthesis, pyridoxal-5P => TMP/thiamine/TPP (module M00898, complete in this genome)
(1) Glycine + NAD+ => ADP-5-ethyl-4-methylthiazole-2-carboxylate. NAD+ + Glycine + [Protein]-L-cysteine <=> ADP-5-ethyl-4-methylthiazole-2-carboxylate + Nicotinamide + [Protein]-dehydroalanine + 3 H2O (R10685, EC 2.4.2.60). Catalysed by cysteine-dependent adenosine diphosphate thiazole synthase: DEHA2F16654g.
(2) ADP-5-ethyl-4-methylthiazole-2-carboxylate => 2-(2-Carboxy-4-methylthiazol-5-yl)ethyl phosphate. Reaction R10711. No gene is listed for this step.
(3) New starting compound: Pyridoxal phosphate => 4-Amino-2-methyl-5-(phosphooxymethyl)pyrimidine. Pyridoxal phosphate + L-Histidine <=> 4-Amino-2-methyl-5-(phosphooxymethyl)pyrimidine (R10686). Catalysed by pyrimidine precursor biosynthesis enzyme: DEHA2A02420g.
(4) 4-Amino-2-methyl-5-(phosphooxymethyl)pyrimidine => 4-Amino-5-hydroxymethyl-2-methylpyrimidine diphosphate. ATP + 4-Amino-2-methyl-5-(phosphooxymethyl)pyrimidine <=> ADP + 4-Amino-5-hydroxymethyl-2-methylpyrimidine diphosphate (R04509, EC 2.7.4.7). Catalysed by hydroxymethylpyrimidine/phosphomethylpyrimidine kinase / thiaminase: DEHA2E20878g.
(5) 4-Amino-5-hydroxymethyl-2-methylpyrimidine diphosphate + 2-(2-Carboxy-4-methylthiazol-5-yl)ethyl phosphate => Thiamin monophosphate. 4-Amino-5-hydroxymethyl-2-methylpyrimidine diphosphate + 2-(2-Carboxy-4-methylthiazol-5-yl)ethyl phosphate <=> Thiamin monophosphate + Diphosphate + CO2 (R10712, EC 2.5.1.3). Catalysed by thiamine-phosphate diphosphorylase / hydroxyethylthiazole kinase: DEHA2G01166g.
(6) Thiamin monophosphate => Thiamine. Thiamin monophosphate + H2O <=> Thiamine + Orthophosphate (R02135, EC 3.1.3.1, 3.1.3.2). Catalysed by alkaline phosphatase: DEHA2B14718g, DEHA2F00462g; acid phosphatase: DEHA2C08580g; low molecular weight phosphotyrosine protein phosphatase: DEHA2F04026g.
(7) Thiamine => Thiamin diphosphate. ATP + Thiamine <=> AMP + Thiamin diphosphate (R00619, EC 2.7.6.2). Catalysed by thiamine pyrophosphokinase: DEHA2G07788g.

## Further reactions
- 5-(2-Hydroxyethyl)-4-methylthiazole => 4-Methyl-5-(2-phosphooxyethyl)thiazole. ATP + 5-(2-Hydroxyethyl)-4-methylthiazole <=> ADP + 4-Methyl-5-(2-phosphooxyethyl)thiazole (R04448, EC 2.7.1.50). Catalysed by thiamine-phosphate diphosphorylase / hydroxyethylthiazole kinase: DEHA2G01166g.
- 4-Amino-5-hydroxymethyl-2-methylpyrimidine => 4-Amino-2-methyl-5-(phosphooxymethyl)pyrimidine. ATP + 4-Amino-5-hydroxymethyl-2-methylpyrimidine <=> ADP + 4-Amino-2-methyl-5-(phosphooxymethyl)pyrimidine (R03471, EC 2.7.1.49). Catalysed by hydroxymethylpyrimidine/phosphomethylpyrimidine kinase / thiaminase: DEHA2E20878g.
- 4-Amino-5-hydroxymethyl-2-methylpyrimidine diphosphate + 4-Methyl-5-(2-phosphooxyethyl)thiazole => Thiamin monophosphate. 4-Amino-5-hydroxymethyl-2-methylpyrimidine diphosphate + 4-Methyl-5-(2-phosphooxyethyl)thiazole <=> Diphosphate + Thiamin monophosphate (R03223, EC 2.5.1.3). Catalysed by thiamine-phosphate diphosphorylase / hydroxyethylthiazole kinase: DEHA2G01166g.
- Thiamin diphosphate => Thiamin triphosphate. Thiamin diphosphate + ADP <=> Thiamin triphosphate + AMP (R11319, EC 2.7.4.3). Catalysed by adenylate kinase: DEHA2F11924g.
- Thiamine => 4-Amino-5-hydroxymethyl-2-methylpyrimidine + 5-(2-Hydroxyethyl)-4-methylthiazole. Thiamine + H2O <=> 4-Amino-5-hydroxymethyl-2-methylpyrimidine + 5-(2-Hydroxyethyl)-4-methylthiazole + H+ (R02133, EC 3.5.99.2). Catalysed by hydroxymethylpyrimidine/phosphomethylpyrimidine kinase / thiaminase: DEHA2E20878g.
- 4-Amino-5-aminomethyl-2-methylpyrimidine => 4-Amino-5-hydroxymethyl-2-methylpyrimidine. 4-Amino-5-aminomethyl-2-methylpyrimidine + H2O <=> 4-Amino-5-hydroxymethyl-2-methylpyrimidine + Ammonia (R09993, EC 3.5.99.2). Catalysed by hydroxymethylpyrimidine/phosphomethylpyrimidine kinase / thiaminase: DEHA2E20878g.
- [Enzyme]-cysteine + L-Cysteine => [Enzyme]-S-sulfanylcysteine. [Enzyme]-cysteine + L-Cysteine <=> [Enzyme]-S-sulfanylcysteine + L-Alanine (R07460, EC 2.8.1.7). Catalysed by cysteine desulfurase: DEHA2G10956g.

## Modules complete in this genome
- Thiamine biosynthesis, pyridoxal-5P => TMP/thiamine/TPP (M00898)
